A KEGG organism pathway
Organism: Desulfosporosinus orientis (Prokaryotes > Bacteria > Clostridia > Desulfosporosinus)
Derived from the reference map by orthology, which does not show that the pathway is active here.

Reaction sequence 1 (genes listed for only part of it)
1) D-Glyceraldehyde 3-phosphate + Pyruvate <=> 1-Deoxy-D-xylulose 5-phosphate. Pyruvate + D-Glyceraldehyde 3-phosphate <=> 1-Deoxy-D-xylulose 5-phosphate + CO2 (R05636, EC 2.2.1.7). Catalysed by 1-deoxy-D-xylulose-5-phosphate synthase: Desor_1046.
2) 1-Deoxy-D-xylulose 5-phosphate => 2-C-Methyl-D-erythritol 4-phosphate. 2-C-Methyl-D-erythritol 4-phosphate + NADP+ <=> 1-Deoxy-D-xylulose 5-phosphate + NADPH + H+ (R05688, EC 1.1.1.267). Catalysed by 1-deoxy-D-xylulose-5-phosphate reductoisomerase: Desor_4640.
3) 2-C-Methyl-D-erythritol 4-phosphate => 4-(Cytidine 5'-diphospho)-2-C-methyl-D-erythritol. 2-C-Methyl-D-erythritol 4-phosphate + CTP <=> 4-(Cytidine 5'-diphospho)-2-C-methyl-D-erythritol + Diphosphate (R05633, EC 2.7.7.60). Catalysed by 2-C-methyl-D-erythritol 4-phosphate cytidylyltransferase: Desor_0221.
4) 4-(Cytidine 5'-diphospho)-2-C-methyl-D-erythritol => 2-Phospho-4-(cytidine 5'-diphospho)-2-C-methyl-D-erythritol. 4-(Cytidine 5'-diphospho)-2-C-methyl-D-erythritol + ATP <=> 2-Phospho-4-(cytidine 5'-diphospho)-2-C-methyl-D-erythritol + ADP (R05634, EC 2.7.1.148). Catalysed by 4-diphosphocytidyl-2-C-methyl-D-erythritol kinase: Desor_0053.
5) 2-Phospho-4-(cytidine 5'-diphospho)-2-C-methyl-D-erythritol => 2-C-Methyl-D-erythritol 2,4-cyclodiphosphate. 2-Phospho-4-(cytidine 5'-diphospho)-2-C-methyl-D-erythritol <=> 2-C-Methyl-D-erythritol 2,4-cyclodiphosphate + CMP (R05637, EC 4.6.1.12). Catalysed by 2-C-methyl-D-erythritol 2,4-cyclodiphosphate synthase: Desor_0222.
6) 2-C-Methyl-D-erythritol 2,4-cyclodiphosphate => 1-Hydroxy-2-methyl-2-butenyl 4-diphosphate. 2-C-Methyl-D-erythritol 2,4-cyclodiphosphate + 2 Reduced ferredoxin <=> 1-Hydroxy-2-methyl-2-butenyl 4-diphosphate + H2O + 2 Oxidized ferredoxin (R08689, EC 1.17.7.1). Catalysed by (E)-4-hydroxy-3-methylbut-2-enyl-diphosphate synthase: Desor_4638. Alternatively: 1-Hydroxy-2-methyl-2-butenyl 4-diphosphate + H2O + Oxidized flavodoxin <=> 2-C-Methyl-D-erythritol 2,4-cyclodiphosphate + Reduced flavodoxin (R10859, EC 1.17.7.3). Catalysed by (E)-4-hydroxy-3-methylbut-2-enyl-diphosphate synthase: Desor_4638.
7) 1-Hydroxy-2-methyl-2-butenyl 4-diphosphate => Isopentenyl diphosphate. Reaction R05884. No gene is listed for this step.
8) Isopentenyl diphosphate <=> Dimethylallyl diphosphate. Reaction R01123. No gene is listed for this step.

Reaction sequence 2
1) Dimethylallyl diphosphate + Isopentenyl diphosphate => Geranyl diphosphate. Dimethylallyl diphosphate + Isopentenyl diphosphate <=> Diphosphate + Geranyl diphosphate (R01658, EC 2.5.1.1). Catalysed by geranylgeranyl diphosphate synthase, type II: Desor_1044.
2) Geranyl diphosphate + Isopentenyl diphosphate => trans,trans-Farnesyl diphosphate. Geranyl diphosphate + Isopentenyl diphosphate <=> Diphosphate + trans,trans-Farnesyl diphosphate (R02003, EC 2.5.1.10). Catalysed by geranylgeranyl diphosphate synthase, type II: Desor_1044.
3) trans,trans-Farnesyl diphosphate + Isopentenyl diphosphate => Geranylgeranyl diphosphate. trans,trans-Farnesyl diphosphate + Isopentenyl diphosphate <=> Diphosphate + Geranylgeranyl diphosphate (R02061, EC 2.5.1.29). Catalysed by geranylgeranyl diphosphate synthase, type II: Desor_1044.

Further reactions
* Acetyl-CoA <=> Acetoacetyl-CoA. 2 Acetyl-CoA <=> CoA + Acetoacetyl-CoA (R00238, EC 2.3.1.9). Catalysed by acetyl-CoA C-acetyltransferase: Desor_1182, Desor_1208, Desor_0836, Desor_0845, Desor_0857, Desor_1225, Desor_2528, Desor_2533, Desor_2981, Desor_2962, Desor_2975, Desor_2976, Desor_3047, Desor_2355, Desor_2568, Desor_4105, Desor_3913, Desor_3065.
* Acetoacetyl-CoA + Acetyl-CoA => (S)-3-Hydroxy-3-methylglutaryl-CoA. (S)-3-Hydroxy-3-methylglutaryl-CoA + CoA <=> Acetyl-CoA + H2O + Acetoacetyl-CoA (R01978, EC 2.3.3.10). Catalysed by hydroxymethylglutaryl-CoA synthase: Desor_2961.
* trans,trans-Farnesyl diphosphate => di-trans,poly-cis-Undecaprenyl diphosphate. trans,trans-Farnesyl diphosphate + 8 Isopentenyl diphosphate <=> di-trans,poly-cis-Undecaprenyl diphosphate + 8 Diphosphate (R06447, EC 2.5.1.31). Catalysed by undecaprenyl diphosphate synthase: Desor_4643.
* trans,trans-Farnesyl diphosphate => all-trans-Heptaprenyl diphosphate. trans,trans-Farnesyl diphosphate + 4 Isopentenyl diphosphate <=> all-trans-Heptaprenyl diphosphate + 4 Diphosphate (R09247, EC 2.5.1.30). Catalysed by heptaprenyl diphosphate synthase component 2: Desor_1303.
* trans,trans-Farnesyl diphosphate => all-trans-Octaprenyl diphosphate. trans,trans-Farnesyl diphosphate + 5 Isopentenyl diphosphate <=> all-trans-Octaprenyl diphosphate + 5 Diphosphate (R09248, EC 2.5.1.90). Catalysed by octaprenyl-diphosphate synthase: Desor_1297.

Compounds on the reference map, across all species
Pyruvate; Acetyl-CoA; D-Glyceraldehyde 3-phosphate; Isopentenyl diphosphate; Dimethylallyl diphosphate; Acetoacetyl-CoA; Geranyl diphosphate; Geranylgeranyl diphosphate; (S)-3-Hydroxy-3-methylglutaryl-CoA; (R)-Mevalonate; trans,trans-Farnesyl diphosphate; (R)-5-Phosphomevalonate; (2E,6E)-Farnesol; (R)-5-Diphosphomevalonate; all-trans-Hexaprenyl diphosphate; cis-1,4-Polyisoprene; 2-trans,6-trans-Farnesal; all-trans-Nonaprenyl diphosphate; all-trans-Octaprenyl diphosphate; all-trans-Heptaprenyl diphosphate; Protein C-terminal S-farnesyl-L-cysteine; di-trans,poly-cis-Undecaprenyl diphosphate; Protein C-terminal S-farnesyl-L-cysteine methyl ester; Phytyl diphosphate; ditrans,polycis-Polyprenyl diphosphate; Polyprenol; 2-C-Methyl-D-erythritol 4-phosphate; 4-(Cytidine 5'-diphospho)-2-C-methyl-D-erythritol; 2-Phospho-4-(cytidine 5'-diphospho)-2-C-methyl-D-erythritol; 1-Deoxy-D-xylulose 5-phosphate; 2-C-Methyl-D-erythritol 2,4-cyclodiphosphate; 1-Hydroxy-2-methyl-2-butenyl 4-diphosphate; Isoprene; 2-cis,6-trans-Farnesyl diphosphate; all-trans-Decaprenyl diphosphate; trans,octacis-Decaprenyl diphosphate; Farnesylcysteine; 2-cis,6-cis-Farnesyl diphosphate; tritrans,heptacis-Undecaprenyl diphosphate; trans,polycis-Polyprenyl diphosphate; S-Farnesyl protein; trans,trans-Farnesyl phosphate; Isopentenyl phosphate; (R)-Mevalonate 3-phosphate; (R)-Mevalonate 3,5-bisphosphate; trans-Anhydromevalonate 5-phosphate

The pathway described above: Terpenoid backbone biosynthesis - Desulfosporosinus orientis
KEGG pathway dor00900
Class: Metabolism > Metabolism of terpenoids and polyketides

Terpenoids, also known as isoprenoids, are a large class of natural products consisting of isoprene (C5) units. There are two biosynthetic pathways, the mevalonate pathway and the non-mevalonate pathway or the MEP/DOXP pathway, for the terpenoid building blocks: isopentenyl diphosphate (IPP) and dimethylallyl diphosphate (DMAPP). The action of prenyltransferases then generates higher-order building blocks: geranyl diphosphate (GPP), farsenyl diphosphate (FPP), and geranylgeranyl diphosphate (GGPP), which are the precursors of monoterpenoids (C10), sesquiterpenoids (C15), and diterpenoids (C20), respectively. Condensation of these building blocks gives rise to the precursors of sterols (C30) and carotenoids (C40). The MEP/DOXP pathway is absent in higher animals and fungi, but in green plants the MEP/DOXP and mevalonate pathways co-exist in separate cellular compartments. The MEP/DOXP pathway, operating in the plastids, is responsible for the formation of essential oil monoterpenes and linalyl acetate, some sesquiterpenes, diterpenes, and carotenoids and phytol. The mevalonate pathway, operating in the cytosol, gives rise to triterpenes, sterols, and most sesquiterpenes.

Related pathways
* Glycolysis / Gluconeogenesis; Ubiquinone and other terpenoid-quinone biosynthesis; Cysteine and methionine metabolism
